Organism: Equus caballus

Receptors in cell-cell communication lists:
1. FSHR (Follicle-stimulating hormone receptor): listed by ConnectomeDB2025; inferred from the human pair; PMID 12374801, 15662415
2. LHCGR: listed by ConnectomeDB2025; inferred from the human pair; PMID 10342833, 12727981

Ligand: CGA
Protein name: Glycoprotein hormones alpha chain